# Cell cycle organisation > mitosis and meiosis > meiotic recombination

Organism: Tarenaya hassleriana
Source: MapMan bin assignment (PLAZA 5.0)

Cell cycle organisation > mitosis and meiosis > meiotic recombination > meiotic initiation (10):
THA.LOC104800427, THA.LOC104805977, THA.LOC104809311, THA.LOC104810796, THA.LOC104811530, THA.LOC104814218, THA.LOC104817426, THA.LOC104817437, THA.LOC104824122, THA.LOC104825509

Cell cycle organisation > mitosis and meiosis > meiotic recombination > meiotic double strand break initiation (9):
- THA.LOC104800761
- THA.LOC104827560
- THA.LOC104811831
- THA.LOC104810290
- THA.LOC104803317
- THA.LOC104823599
- THA.LOC104808673
- THA.LOC104825838
- THA.LOC104820327

Cell cycle organisation > mitosis and meiosis > meiotic recombination > meiotic double strand break processing (7):
THA.LOC104826172, THA.LOC109117177, THA.LOC104802360, THA.LOC104817627, THA.LOC104820929, THA.LOC104823651, THA.LOC104813315

Cell cycle organisation > mitosis and meiosis > meiotic recombination > DNA strand exchange (17):
THA.LOC104802929 THA.LOC104813524 THA.LOC104806192 THA.LOC104805250 THA.LOC104826582 THA.LOC104803594 THA.LOC104816179 THA.LOC104804633 THA.LOC104803046 THA.LOC104804847 THA.LOC104814578 THA.LOC104817238 THA.LOC104804919 THA.LOC104805251 THA.LOC104819400 THA.LOC104798645 THA.LOC104808576

Cell cycle organisation > mitosis and meiosis > meiotic recombination > meiotic crossover (28):
THA.LOC104798924 THA.LOC104798938 THA.LOC104800252 THA.LOC104800398 THA.LOC104801231 THA.LOC104801460 THA.LOC104804137 THA.LOC104805328 THA.LOC104805379 THA.LOC104805833 THA.LOC104808530 THA.LOC104809276 THA.LOC104809610 THA.LOC104810802 THA.LOC104812808 THA.LOC104814608 THA.LOC104816017 THA.LOC104816395 THA.LOC104817863 THA.LOC104818356 THA.LOC104818422 THA.LOC104819011 THA.LOC104819120 THA.LOC104819715 THA.LOC104822577
THA.LOC104824986 THA.LOC104825037 THA.LOC104826400

Cell cycle organisation > mitosis and meiosis > meiotic recombination > meiotic exit (2):
THA.LOC104812225, THA.LOC104821336

Identifier: 13.3.5
Parent bin: Cell cycle organisation > mitosis and meiosis
Child terms with annotated genes: Cell cycle organisation > mitosis and meiosis > meiotic recombination > meiotic initiation (10); Cell cycle organisation > mitosis and meiosis > meiotic recombination > meiotic double strand break initiation (9); Cell cycle organisation > mitosis and meiosis > meiotic recombination > meiotic double strand break processing (7); Cell cycle organisation > mitosis and meiosis > meiotic recombination > DNA strand exchange (17); Cell cycle organisation > mitosis and meiosis > meiotic recombination > meiotic crossover (28); Cell cycle organisation > mitosis and meiosis > meiotic recombination > meiotic exit (2)
